L-methionine biosynthesis via salvage pathway in Shewanella maritima

Class: Amino-acid biosynthesis. Proteins placed by automatic annotation (unreviewed entries).

Sub-pathway: S-methyl-5-thio-alpha-D-ribose 1-phosphate from S-methyl-5'-thioadenosine (hydrolase route)
Step 1 of 2: adenosylhomocysteine nucleosidase (EC 3.2.2.9); methylthioadenosine nucleosidase (EC 3.2.2.16). Genes: mtnN (EXU30_15295, A0A411PKC0)
  S-methyl-5'-thioadenosine + H2O = 5-(methylsulfanyl)-D-ribose + adenine [RHEA:13617]
  S-adenosyl-L-homocysteine + H2O = S-(5-deoxy-D-ribos-5-yl)-L-homocysteine + adenine [RHEA:17805]
  5'-deoxyadenosine + H2O = 5-deoxy-D-ribose + adenine [RHEA:29859]

Sub-pathway: L-methionine from S-methyl-5-thio-alpha-D-ribose 1-phosphate
Step 3 of 6: acireductone synthase (EC 3.1.3.77). Genes: mtnC (EXU30_10780, A0A411PHV0)
  5-methylsulfanyl-2,3-dioxopentyl phosphate + H2O = 1,2-dihydroxy-5-(methylsulfanyl)pent-1-en-3-one + phosphate [RHEA:21700]
